A KEGG organism pathway
Organism: Usitatibacter palustris (Prokaryotes > Bacteria > Betaproteobacteria > Usitatibacter)
The steps and any description are KEGG's general ones. This genome's genes are matched to them by orthology.

## Reaction sequence 1 (genes listed for only part of it)
1) Hydroxyproline <=> cis-4-Hydroxy-D-proline (R03296, EC 5.1.1.8). Catalysed by 4-hydroxyproline epimerase: DSM104440_02164.
2) cis-4-Hydroxy-D-proline => 1-Pyrroline-4-hydroxy-2-carboxylate. Reaction R11428. No gene is listed for this step.
3) 1-Pyrroline-4-hydroxy-2-carboxylate => 2,5-Dioxopentanoate. 1-Pyrroline-4-hydroxy-2-carboxylate + H2O <=> 2,5-Dioxopentanoate + Ammonia (R02280, EC 3.5.4.22). Catalysed by 1-pyrroline-4-hydroxy-2-carboxylate deaminase: dapAL (DSM104440_02165).
4) 2,5-Dioxopentanoate => 2-Oxoglutarate. Reaction R00264. No gene is listed for this step.

## Further reactions
* D-Ornithine <=> 5-Amino-2-oxopentanoic acid. D-Ornithine + 2-Oxo acid <=> 5-Amino-2-oxopentanoic acid + D-Amino acid (R02459, EC 2.6.1.21). Catalysed by D-alanine transaminase: dat (DSM104440_03681).
* D-Arginine <=> 5-Guanidino-2-oxopentanoate. D-Arginine + 2-Oxo acid <=> 5-Guanidino-2-oxopentanoate + D-Amino acid (R02924, EC 2.6.1.21). Catalysed by D-alanine transaminase: dat.
* L-Alanine <=> D-Alanine (R00401, EC 5.1.1.1). Catalysed by alanine racemase: dadX (DSM104440_02486).
* D-Alanine <=> Pyruvate. D-Alanine + 2-Oxoglutarate <=> Pyruvate + D-Glutamate (R01148, EC 2.6.1.21). Catalysed by D-alanine transaminase: dat.
* D-Alanine => D-Alanyl-D-alanine. ATP + 2 D-Alanine <=> ADP + Orthophosphate + D-Alanyl-D-alanine (R01150, EC 6.3.2.4). Catalysed by D-alanine-D-alanine ligase: ddl (DSM104440_00647).
* D-Alanine <=> Pyruvate. D-Amino acid + Pyruvate <=> 2-Oxo acid + D-Alanine (R01344, EC 2.6.1.21). Catalysed by D-alanine transaminase: dat.
* D-Glutamine => D-Glutamate. D-Glutamine + H2O <=> D-Glutamate + Ammonia (R01579, EC 3.5.1.2). Catalysed by glutaminase: glsA1 (DSM104440_01146).
* D-Glutamate => UDP-N-acetylmuramoyl-L-alanyl-D-glutamate. ATP + UDP-N-acetylmuramoyl-L-alanine + D-Glutamate <=> ADP + Orthophosphate + UDP-N-acetylmuramoyl-L-alanyl-D-glutamate (R02783, EC 6.3.2.9). Catalysed by UDP-N-acetylmuramoylalanine--D-glutamate ligase: murD (DSM104440_00642).
* D-Phenylalanine => Phenylpyruvate. D-Phenylalanine + H2O + Quinone <=> Phenylpyruvate + Ammonia + Hydroquinone (R01374, EC 1.4.5.1). Catalysed by D-amino-acid dehydrogenase: dadA1_2 (DSM104440_02884).
* D-Phenylalanine <=> Phenylpyruvate. D-Phenylalanine + 2-Oxoglutarate <=> Phenylpyruvate + D-Glutamate (R01582, EC 2.6.1.21). Catalysed by D-alanine transaminase: dat.
* LL-2,6-Diaminoheptanedioate <=> meso-2,6-Diaminoheptanedioate (R02735, EC 5.1.1.7). Catalysed by diaminopimelate epimerase: dapF (DSM104440_03119).
* meso-2,6-Diaminoheptanedioate => L-Lysine. meso-2,6-Diaminoheptanedioate <=> L-Lysine + CO2 (R00451, EC 4.1.1.20). Catalysed by diaminopimelate decarboxylase: lysA (DSM104440_03698).
* D-Lysine => 6-Amino-2-oxohexanoate. D-Lysine + 2-Oxo acid <=> 6-Amino-2-oxohexanoate + D-Amino acid (R02851, EC 2.6.1.21). Catalysed by D-alanine transaminase: dat.

This pathway is D-Amino acid metabolism - Usitatibacter palustris.
KEGG pathway upl00470
Class: Metabolism > Metabolism of other amino acids
